Pathway: Homologous recombination - Cutibacterium granulosum
KEGG pathway cgrn03440
Organism: Cutibacterium granulosum (Prokaryotes > Bacteria > Actinomycetota > Cutibacterium)
The steps and any description are KEGG's general ones. This genome's genes are matched to them by orthology.
Class: Genetic Information Processing > Replication and repair

Genes
ssb (4412665_01639): Helix-destabilizing protein [K03111]
ssb2 (4412665_00346): Helix-destabilizing protein 2 [K03111]
recF (4412665_00423): DNA replication and repair protein recF [K03629]
recO (4412665_01054): Recombination protein O [K03584]
recR (4412665_00596): Recombination protein RecR [K06187]
recA (4412665_01206): Recombinase A [K03553]
polA (4412665_01761): DNA polymerase I [K02335; EC 2.7.7.7]
ruvA (4412665_01349): Holliday junction ATP-dependent DNA helicase RuvA [K03550]
ruvB (4412665_01348): Holliday junction ATP-dependent DNA helicase RuvB [K03551; EC 5.6.2.4]
ruvC (4412665_01350): Crossover junction endodeoxyribonuclease RuvC [K01159; EC 3.1.21.10]
recG (4412665_01568): ATP-dependent DNA helicase recG [K03655; EC 5.6.2.4]
4412665_00759: Divergent AAA domain [K03655; EC 5.6.2.4]
4412665_00892: Divergent AAA domain [K03655; EC 5.6.2.4]
recB (4412665_01447): Exodeoxyribonuclease V beta chain [K03582; EC 3.1.11.5]
recC (4412665_01446): Exodeoxyribonuclease V gamma chain [K03583; EC 3.1.11.5]
recD (4412665_01448): Exodeoxyribonuclease V alpha chain [K03581; EC 3.1.11.5]
dnaE (4412665_01359): DNA polymerase III subunit alpha [K02337; EC 2.7.7.7]
dnaN (4412665_00422): DNA polymerase III subunit beta [K02338; EC 2.7.7.7]
dnaX_2 (4412665_00594): DNA polymerase III subunit tau [K02343; EC 2.7.7.7]
4412665_01019: DNA polymerase III, delta subunit [K02340; EC 2.7.7.7]
dnaX_1 (4412665_00243): DNA polymerase III subunit tau [K02341; EC 2.7.7.7]
polC_2 (4412665_01804): DNA polymerase III polC-type [K02342; EC 2.7.7.7]
priA_1 (4412665_01314): Primosomal protein N' [K04066; EC 5.6.2.4]
